# Peptidoglycan biosynthesis - Pectobacterium cacticida
KEGG pathway pcac00550
Organism: Pectobacterium cacticida (Prokaryotes > Bacteria > Enterobacteria > Pectobacterium)
Projected from a reference pathway through KEGG orthologs, so not all of it need apply to this organism.
Class: Metabolism > Glycan biosynthesis and metabolism

[Reactions]
* UDP-N-acetyl-alpha-D-glucosamine => UDP-N-acetyl-3-(1-carboxyvinyl)-D-glucosamine. Phosphoenolpyruvate + UDP-N-acetyl-alpha-D-glucosamine <=> UDP-N-acetyl-3-(1-carboxyvinyl)-D-glucosamine + Orthophosphate (R00660, EC 2.5.1.7). Catalysed by UDP-N-acetylglucosamine 1-carboxyvinyltransferase: murA (OI450_01275).
* UDP-N-acetyl-3-(1-carboxyvinyl)-D-glucosamine => UDP-N-acetylmuramate. UDP-N-acetylmuramate + NAD+ <=> UDP-N-acetyl-3-(1-carboxyvinyl)-D-glucosamine + NADH + H+ (R03191, EC 1.3.1.98). Catalysed by UDP-N-acetylmuramate dehydrogenase: murB (OI450_16810).
* UDP-N-acetylmuramate => UDP-N-acetylmuramoyl-L-alanine. ATP + UDP-N-acetylmuramate + L-Alanine <=> ADP + Orthophosphate + UDP-N-acetylmuramoyl-L-alanine (R03193, EC 6.3.2.8). Catalysed by UDP-N-acetylmuramate--alanine ligase: murC (OI450_14960).
* UDP-N-acetylmuramoyl-L-alanine => UDP-N-acetylmuramoyl-L-alanyl-D-glutamate. ATP + UDP-N-acetylmuramoyl-L-alanine + D-Glutamate <=> ADP + Orthophosphate + UDP-N-acetylmuramoyl-L-alanyl-D-glutamate (R02783, EC 6.3.2.9). Catalysed by UDP-N-acetylmuramoylalanine--D-glutamate ligase: murD (OI450_14975).
* UDP-N-acetylmuramoyl-L-alanyl-gamma-D-glutamyl-L-lysine + D-Alanyl-D-alanine => UDPMurNAc(oyl-L-Ala-D-gamma-Glu-L-Lys-D-Ala-D-Ala). ATP + UDP-N-acetylmuramoyl-L-alanyl-gamma-D-glutamyl-L-lysine + D-Alanyl-D-alanine <=> ADP + Orthophosphate + UDPMurNAc(oyl-L-Ala-D-gamma-Glu-L-Lys-D-Ala-D-Ala) (R04573, EC 6.3.2.10). Catalysed by UDP-N-acetylmuramoyl-tripeptide--D-alanyl-D-alanine ligase: murF (OI450_14985).
* UDPMurNAc(oyl-L-Ala-D-gamma-Glu-L-Lys-D-Ala-D-Ala) + di-trans,poly-cis-Undecaprenyl phosphate => MurAc(oyl-L-Ala-D-gamma-Glu-L-Lys-D-Ala-D-Ala)-diphospho-undecaprenol. UDPMurNAc(oyl-L-Ala-D-gamma-Glu-L-Lys-D-Ala-D-Ala) + di-trans,poly-cis-Undecaprenyl phosphate <=> UMP + MurAc(oyl-L-Ala-D-gamma-Glu-L-Lys-D-Ala-D-Ala)-diphospho-undecaprenol (R05629, EC 2.7.8.13). Catalysed by phospho-N-acetylmuramoyl-pentapeptide-transferase: mraY (OI450_14980).
* MurAc(oyl-L-Ala-D-gamma-Glu-L-Lys-D-Ala-D-Ala)-diphospho-undecaprenol => Undecaprenyl-diphospho-N-acetylmuramoyl-(N-acetylglucosamine)-L-alanyl-gamma-D-glutamyl-L-lysyl-D-alanyl-D-alanine. MurAc(oyl-L-Ala-D-gamma-Glu-L-Lys-D-Ala-D-Ala)-diphospho-undecaprenol + UDP-N-acetyl-alpha-D-glucosamine <=> Undecaprenyl-diphospho-N-acetylmuramoyl-(N-acetylglucosamine)-L-alanyl-gamma-D-glutamyl-L-lysyl-D-alanyl-D-alanine + UDP (R05662, EC 2.4.1.227). Catalysed by UDP-N-acetylglucosamine--N-acetylmuramyl-(pentapeptide) pyrophosphoryl-undecaprenol N-acetylglucosamine transferase: murG (OI450_14965).
* UDP-N-acetylmuramoyl-L-alanyl-D-glutamate => UDP-N-acetylmuramoyl-L-alanyl-gamma-D-glutamyl-meso-2,6-diaminopimelate. ATP + UDP-N-acetylmuramoyl-L-alanyl-D-glutamate + meso-2,6-Diaminoheptanedioate <=> ADP + Orthophosphate + UDP-N-acetylmuramoyl-L-alanyl-gamma-D-glutamyl-meso-2,6-diaminopimelate (R02788, EC 6.3.2.13). Catalysed by UDP-N-acetylmuramoyl-L-alanyl-D-glutamate--2,6-diaminopimelate ligase: murE (OI450_14990).
* UDP-N-acetylmuramoyl-L-alanyl-gamma-D-glutamyl-meso-2,6-diaminopimelate + D-Alanyl-D-alanine => UDP-N-acetylmuramoyl-L-alanyl-D-glutamyl-6-carboxy-L-lysyl-D-alanyl-D-alanine. ATP + UDP-N-acetylmuramoyl-L-alanyl-gamma-D-glutamyl-meso-2,6-diaminopimelate + D-Alanyl-D-alanine <=> ADP + Orthophosphate + UDP-N-acetylmuramoyl-L-alanyl-D-glutamyl-6-carboxy-L-lysyl-D-alanyl-D-alanine (R04617, EC 6.3.2.10). Catalysed by UDP-N-acetylmuramoyl-tripeptide--D-alanyl-D-alanine ligase: murF.
* UDP-N-acetylmuramoyl-L-alanyl-D-glutamyl-6-carboxy-L-lysyl-D-alanyl-D-alanine + di-trans,poly-cis-Undecaprenyl phosphate => Undecaprenyl-diphospho-N-acetylmuramoyl-L-alanyl-D-glutamyl-meso-2,6-diaminopimeloyl-D-alanyl-D-alanine. UDP-N-acetylmuramoyl-L-alanyl-D-glutamyl-6-carboxy-L-lysyl-D-alanyl-D-alanine + di-trans,poly-cis-Undecaprenyl phosphate <=> UMP + Undecaprenyl-diphospho-N-acetylmuramoyl-L-alanyl-D-glutamyl-meso-2,6-diaminopimeloyl-D-alanyl-D-alanine (R05630, EC 2.7.8.13). Catalysed by phospho-N-acetylmuramoyl-pentapeptide-transferase: mraY.
* Undecaprenyl-diphospho-N-acetylmuramoyl-L-alanyl-D-glutamyl-meso-2,6-diaminopimeloyl-D-alanyl-D-alanine => Undecaprenyl-diphospho-N-acetylmuramoyl-(N-acetylglucosamine)-L-alanyl-D-glutamyl-meso-2,6-diaminopimeloyl-D-alanyl-D-alanine. Undecaprenyl-diphospho-N-acetylmuramoyl-L-alanyl-D-glutamyl-meso-2,6-diaminopimeloyl-D-alanyl-D-alanine + UDP-N-acetyl-alpha-D-glucosamine <=> Undecaprenyl-diphospho-N-acetylmuramoyl-(N-acetylglucosamine)-L-alanyl-D-glutamyl-meso-2,6-diaminopimeloyl-D-alanyl-D-alanine + UDP (R05032, EC 2.4.1.227). Catalysed by UDP-N-acetylglucosamine--N-acetylmuramyl-(pentapeptide) pyrophosphoryl-undecaprenol N-acetylglucosamine transferase: murG.
* UDP-N-acetyl-3-(1-carboxyvinyl)-D-glucosamine => UDP-N-acetylmuramate. UDP-N-acetylmuramate + NADP+ <=> UDP-N-acetyl-3-(1-carboxyvinyl)-D-glucosamine + NADPH + H+ (R03192, EC 1.3.1.98). Catalysed by UDP-N-acetylmuramate dehydrogenase: murB.
* D-Alanine <=> D-Alanyl-D-alanine. ATP + 2 D-Alanine <=> ADP + Orthophosphate + D-Alanyl-D-alanine (R01150, EC 6.3.2.4). Catalysed by D-alanine-D-alanine ligase: OI450_14955.
* trans,trans-Farnesyl diphosphate => di-trans,poly-cis-Undecaprenyl diphosphate. trans,trans-Farnesyl diphosphate + 8 Isopentenyl diphosphate <=> di-trans,poly-cis-Undecaprenyl diphosphate + 8 Diphosphate (R06447, EC 2.5.1.31). Catalysed by undecaprenyl diphosphate synthase: ispU (OI450_04140).
* di-trans,poly-cis-Undecaprenyl diphosphate => di-trans,poly-cis-Undecaprenyl phosphate. di-trans,poly-cis-Undecaprenyl diphosphate + H2O <=> di-trans,poly-cis-Undecaprenyl phosphate + Orthophosphate (R05627, EC 3.6.1.27). Catalysed by undecaprenyl-diphosphatase: bacA (OI450_13910).

[Other genes on the map]
* mtgA (OI450_01350): monofunctional biosynthetic peptidoglycan transglycosylase [K03814; EC 2.4.99.28]
* mrcA (OI450_16970): peptidoglycan glycosyltransferase/peptidoglycan DD-transpeptidase MrcA [K05366; EC 2.4.99.28, 3.4.16.4]
* mrcB (OI450_13485): bifunctional glycosyl transferase/transpeptidase [K05365; EC 2.4.99.28, 3.4.16.4]
* mrdA (OI450_12695): peptidoglycan DD-transpeptidase MrdA [K05515; EC 3.4.16.4]
* OI450_14995: peptidoglycan glycosyltransferase FtsI [K03587; EC 3.4.16.4]
* OI450_07285: serine hydrolase [K07258; EC 3.4.16.4]
* dacA (OI450_12710): D-alanyl-D-alanine carboxypeptidase DacA [K07258; EC 3.4.16.4]
* dacB (OI450_03280): serine-type D-Ala-D-Ala carboxypeptidase [K07259; EC 3.4.16.4, 3.4.21.-]
